L-proline biosynthesis in Acinetobacter marinus

Class: Amino-acid biosynthesis. Proteins placed by automatic annotation (unreviewed entries).

Sub-pathway: L-glutamate 5-semialdehyde from L-glutamate
Step 1 of 2: glutamate 5-kinase (EC 2.7.2.11). Genes: proB (SAMN05421749_101371, A0A1G6GSZ2)
  L-glutamate + ATP = L-glutamyl 5-phosphate + ADP [RHEA:14877]
Step 2 of 2: glutamate-5-semialdehyde dehydrogenase (EC 1.2.1.41). Genes: proA (SAMN05421749_104123, A0A1G6KNL4)
  L-glutamate 5-semialdehyde + phosphate + NADP(+) = L-glutamyl 5-phosphate + NADPH + H(+) [RHEA:19541]

Sub-pathway: L-proline from L-glutamate 5-semialdehyde
Step 1 of 1: pyrroline-5-carboxylate reductase (EC 1.5.1.2). Genes: proC (SAMN05421749_103337, A0A1G6JFF7)
  L-proline + NADP(+) = (S)-1-pyrroline-5-carboxylate + NADPH + 2 H(+) [RHEA:14109]
  L-proline + NAD(+) = (S)-1-pyrroline-5-carboxylate + NADH + 2 H(+) [RHEA:14105]
